Tricarboxylic acid cycle in Rhodococcus spongiicola

Class: Carbohydrate metabolism. Proteins placed by automatic annotation (unreviewed entries).

Sub-pathway: succinyl-CoA from 2-oxoglutarate (dehydrogenase route)
Step 1 of 1: dihydrolipoyllysine-residue succinyltransferase (EC 2.3.1.61); oxoglutarate dehydrogenase (succinyl-transferring) (EC 1.2.4.2); 2-hydroxy-3-oxoadipate synthase (EC 2.2.1.5); 2-oxoglutarate decarboxylase (EC 4.1.1.71). Genes: EF834_01065 (A0A3S3BPF4)
  N(6)-[(R)-dihydrolipoyl]-L-lysyl-[protein] + succinyl-CoA = N(6)-[(R)-S(8)-succinyldihydrolipoyl]-L-lysyl-[protein] + CoA [RHEA:15213]
  N(6)-[(R)-lipoyl]-L-lysyl-[protein] + 2-oxoglutarate + H(+) = N(6)-[(R)-S(8)-succinyldihydrolipoyl]-L-lysyl-[protein] + CO2 [RHEA:12188]
  glyoxylate + 2-oxoglutarate + H(+) = 2-hydroxy-3-oxoadipate + CO2 [RHEA:14341]
  2-oxoglutarate + H(+) = succinate semialdehyde + CO2 [RHEA:10524]

Sub-pathway: succinate from succinyl-CoA (ligase route)
Step 1 of 1: succinate--CoA ligase (ADP-forming) (EC 6.2.1.5); succinate--CoA ligase (GDP-forming) (EC 6.2.1.4). Genes: sucC (EF834_02575, A0A438B5W8), sucD (EF834_02570, A0A438B5Z5)
  succinate + ATP + CoA = succinyl-CoA + ADP + phosphate [RHEA:17661]
  GTP + succinate + CoA = succinyl-CoA + GDP + phosphate [RHEA:22120]

Sub-pathway: fumarate from succinate (eukaryal route)
Step 1 of 1: succinate dehydrogenase (EC 1.3.5.1). Genes: EF834_05395 (A0A438B0M4)
  a quinone + succinate = fumarate + a quinol [RHEA:40523]

Sub-pathway: (S)-malate from fumarate
Step 1 of 1: fumarate hydratase (EC 4.2.1.2). Genes: fumC (EF834_01570, A0A438B596)
  (S)-malate = fumarate + H2O [RHEA:12460]

Sub-pathway: oxaloacetate from (S)-malate (quinone route)
Step 1 of 1: malate dehydrogenase (quinone) (EC 1.1.5.4). Genes: mqo (EF834_04145, A0A3S3BA03), mqo (EF834_11035, A0A438AY76)
  (S)-malate + a quinone = a quinol + oxaloacetate [RHEA:46012]

Sub-pathway: isocitrate from oxaloacetate
Step 1 of 2: citrate synthase (unknown stereospecificity) (EC 2.3.3.16); citrate (Si)-synthase (EC 2.3.3.1). Genes: EF834_03000 (A0A3S3ABJ0)
  oxaloacetate + acetyl-CoA + H2O = citrate + CoA + H(+) [RHEA:16845]
Step 2 of 2: aconitate hydratase (EC 4.2.1.3); 2-methylisocitrate dehydratase (EC 4.2.1.99). Genes: acnA (EF834_09425, A0A438AXD4)
  citrate = D-threo-isocitrate [RHEA:10336]
  (2S,3R)-3-hydroxybutane-1,2,3-tricarboxylate = 2-methyl-cis-aconitate + H2O [RHEA:17941]

Not placed at a step:
Other members. Genes: EF834_03020 (A0A438B633)
